A KEGG organism pathway
Organism: Pyricularia pennisetigena (Eukaryotes > Fungi > Ascomycetes > Sordariomycetes)
Projected from a reference pathway through KEGG orthologs, so not all of it need apply to this organism.

## Reaction sequence 1
Step 1: D-Mannose => D-Mannose 6-phosphate. ATP + D-Mannose <=> ADP + D-Mannose 6-phosphate (R01326, EC 2.7.1.1). Catalysed by hexokinase: PpBr36_07628, PpBr36_08534, PpBr36_09448.
Step 2: D-Mannose 6-phosphate <=> D-Mannose 1-phosphate (R01818, EC 5.4.2.8). Catalysed by phosphomannomutase: PpBr36_01154.
Step 3: D-Mannose 1-phosphate => GDP-mannose. GTP + D-Mannose 1-phosphate <=> Diphosphate + GDP-mannose (R00885, EC 2.7.7.13). Catalysed by mannose-1-phosphate guanylyltransferase: PpBr36_00799, PpBr36_02762.

## Further reactions
D-Fructose 6-phosphate <=> D-Mannose 6-phosphate. D-Mannose 6-phosphate <=> D-Fructose 6-phosphate (R00772, EC 5.3.1.8). Catalysed by mannose-6-phosphate isomerase: PpBr36_10709.
D-Fructose => D-Fructose 6-phosphate. ATP + D-Fructose <=> ADP + D-Fructose 6-phosphate (R00760, EC 2.7.1.1). Catalysed by hexokinase: PpBr36_07628, PpBr36_08534, PpBr36_09448.
D-Fructose 6-phosphate => D-Fructose 1,6-bisphosphate. ATP + D-Fructose 6-phosphate <=> ADP + D-Fructose 1,6-bisphosphate (R00756, EC 2.7.1.11). Catalysed by 6-phosphofructokinase 1: PpBr36_09782.
D-Fructose 1,6-bisphosphate => D-Fructose 6-phosphate. D-Fructose 1,6-bisphosphate + H2O <=> D-Fructose 6-phosphate + Orthophosphate (R00762, EC 3.1.3.11). Catalysed by fructose-1,6-bisphosphatase I: PpBr36_00574.
D-Fructose 1,6-bisphosphate <=> D-Glyceraldehyde 3-phosphate. D-Fructose 1,6-bisphosphate <=> Glycerone phosphate + D-Glyceraldehyde 3-phosphate (R01068, EC 4.1.2.13). Catalysed by fructose-bisphosphate aldolase, class II: PpBr36_03877, PpBr36_08920, PpBr36_09503.
D-Glyceraldehyde 3-phosphate <=> Glycerone phosphate (R01015, EC 5.3.1.1). Catalysed by triosephosphate isomerase (TIM): PpBr36_00584, PpBr36_09501.
D-Fructose 6-phosphate => beta-D-Fructose 2,6-bisphosphate. ATP + D-Fructose 6-phosphate <=> ADP + beta-D-Fructose 2,6-bisphosphate (R13202, EC 2.7.1.105). Catalysed by 6-phosphofructo-2-kinase: PpBr36_10834.
beta-D-Fructose 2,6-bisphosphate => D-Fructose 6-phosphate. beta-D-Fructose 2,6-bisphosphate + H2O <=> D-Fructose 6-phosphate + Orthophosphate (R00763, EC 3.1.3.46). Catalysed by 6-phosphofructo-2-kinase / fructose-2,6-biphosphatase 2: PpBr36_06122; 6-phosphofructo-2-kinase / fructose-2,6-biphosphatase 4: PpBr36_05541.
D-Fructose 1-phosphate <=> Glycerone phosphate + D-Glyceraldehyde (R02568, EC 4.1.2.13). Catalysed by fructose-bisphosphate aldolase, class II: PpBr36_03877, PpBr36_08920, PpBr36_09503.
D-Glyceraldehyde => D-Glyceraldehyde 3-phosphate. ATP + D-Glyceraldehyde <=> ADP + D-Glyceraldehyde 3-phosphate (R01059, EC 2.7.1.28). Catalysed by triose/dihydroxyacetone kinase / FAD-AMP lyase (cyclizing): PpBr36_04491, PpBr36_09502.
1,4-beta-D-Mannan => D-Mannose. 1,4-beta-D-Mannan + (n-1) H2O <=> n D-Mannose (R01332, EC 3.2.1.78). Catalysed by mannan endo-1,4-beta-mannosidase: PpBr36_02669, PpBr36_04116.
GDP-mannose => 2-(alpha-D-Mannosyl)-3-phosphoglycerate. GDP-mannose + 3-Phospho-D-glycerate <=> GDP + 2-(alpha-D-Mannosyl)-3-phosphoglycerate (R05768, EC 2.4.1.217). Catalysed by mannosyl-3-phosphoglycerate synthase: PpBr36_05480.
L-Rhamnofuranose => L-Rhamnono-1,4-lactone. L-Rhamnofuranose + NAD+ <=> L-Rhamnono-1,4-lactone + NADH + H+ (R03942, EC 1.1.1.173). Catalysed by L-rhamnose 1-dehydrogenase: PpBr36_02105.
L-Rhamnono-1,4-lactone => L-Rhamnonate. L-Rhamnono-1,4-lactone + H2O <=> L-Rhamnonate (R03772, EC 3.1.1.65). Catalysed by L-rhamnono-1,4-lactonase: PpBr36_01639.
L-Rhamnonate => 2-Dehydro-3-deoxy-L-rhamnonate. L-Rhamnonate <=> 2-Dehydro-3-deoxy-L-rhamnonate + H2O (R03774, EC 4.2.1.90). Catalysed by L-rhamnonate dehydratase: PpBr36_02106.
2-Dehydro-3-deoxy-L-rhamnonate => (S)-Lactaldehyde. 2-Dehydro-3-deoxy-L-rhamnonate <=> (S)-Lactaldehyde + Pyruvate (R02261, EC 4.1.2.53). Catalysed by 2-keto-3-deoxy-L-rhamnonate aldolase: PpBr36_08183.
D-Allose 6-phosphate <=> D-Allulose 6-phosphate (R09030, EC 5.3.1.6). Catalysed by ribose 5-phosphate isomerase B: PpBr36_03875.
L-Rhamnose => L-Rhamnono-1,4-lactone. L-Rhamnose + NADP+ <=> L-Rhamnono-1,4-lactone + NADPH + H+ (R10788, EC 1.1.1.377, 1.1.1.378). Catalysed by L-rhamnose 1-dehydrogenase: PpBr36_02105.
L-Rhamnose => L-Rhamnono-1,4-lactone. L-Rhamnose + NAD+ <=> L-Rhamnono-1,4-lactone + NADH + H+ (R10995, EC 1.1.1.378). Catalysed by L-rhamnose 1-dehydrogenase: PpBr36_02105.
D-Mannitol 1-phosphate <=> D-Fructose 6-phosphate. D-Mannitol 1-phosphate + NAD+ <=> D-Fructose 6-phosphate + NADH + H+ (R00758, EC 1.1.1.17). Catalysed by mannitol-1-phosphate 5-dehydrogenase: PpBr36_07769.
Mannitol <=> D-Fructose. Mannitol + NAD+ <=> D-Fructose + NADH + H+ (R00868, EC 1.1.1.67). Catalysed by mannitol 2-dehydrogenase: PpBr36_09663.

The pathway described above: Fructose and mannose metabolism - Pyricularia pennisetigena
KEGG pathway ppei00051
Class: Metabolism > Carbohydrate metabolism

## Modules complete in this genome
GDP-Man biosynthesis, Man => GDP-Man (M01015)
GDP-Man biosynthesis, Fru-6P => GDP-Man (M01000)
